# Protein modification > dephosphorylation > serine/threonine protein phosphatase superfamily > PPP Fe-Zn-dependent phosphatase families > PP2A phosphatase complexes > C-type catalytic component

Organism: Galdieria sulphuraria
Source: MapMan bin assignment (Mercator4 X4, Ensembl Plants 39)

Genes assigned to this bin (1):
- Gasu_32010 (protein phosphatase)

Identifier: 18.10.1.1.2.5
Parent bin: Protein modification > dephosphorylation > serine/threonine protein phosphatase superfamily > PPP Fe-Zn-dependent phosphatase families > PP2A phosphatase complexes
